# RNA biosynthesis > transcriptional regulation > transcription factor (PHD)

Organism: Oryza sativa ssp. japonica
Source: MapMan bin assignment (PLAZA 5.0)

Genes assigned to this bin (6):
LOC4333910, Os07g0661550, LOC4325087, LOC4347213, LOC4349776, LOC4350143

Identifier: 15.5.29
Parent bin: RNA biosynthesis > transcriptional regulation
